Biotin metabolism - Geobacillus subterraneus
KEGG pathway gsr00780
Organism: Geobacillus subterraneus (Prokaryotes > Bacteria > Bacilli > Geobacillus)
Genes are placed on KEGG's reference pathway by orthology. The organism may not use every step.
Class: Metabolism > Metabolism of cofactors and vitamins

Biotin (vitamin H or vitamin B7) is the essential cofactor of biotin-dependent carboxylases, such as pyruvate carboxylase and acetyl-CoA carboxylase. Mammals cannot synthesize biotin, while in bacteria, fungi, and plants it is synthesized from pimelate thioester through different pathways. In E. coli and many organisms, pimelate thioester is derived from malonyl-ACP. The pathway starts with the methylation to malonyl-ACP methyl ester, followed by the fatty acid chain elongation cycle to form pimeloyl-ACP methyl ester, which is then demethylated to form pimeloyl-ACP. Pimeloyl-ACP is converted to biotin through the final four steps in the biotin bicyclic ring assembly, which are conserved among biotin-producing organisms. In B. subtilis, biotin is derived from pimeloyl-ACP formed by oxidative cleavage of long-chain acyl-ACPs. Some bacteria synthesize biotin from pimeloyl-CoA derived from pimelate. Biotin is covalently attached to biotin-dependent carboxylase by biotin protein ligase, also known as holocarboxylase synthase in mammals, to form an active holocarboxylase. After degradation of the biotinylated carboxylase into biocytin, it is further degraded by biotinidase to release free biotin, which is recycled in holocarboxylase synthesis. Biotin is catabolized by beta-oxidation of the valeric acid side chain or oxidation of sulfur in the heterocyclic ring.

Biotin biosynthesis, pimeloyl-ACP/CoA => biotin (module M00123, complete in this genome)
1) Pimeloyl-[acyl-carrier protein] => 8-Amino-7-oxononanoate. Pimeloyl-[acyl-carrier protein] + L-Alanine <=> 8-Amino-7-oxononanoate + Acyl-carrier protein + CO2 (R10124, EC 2.3.1.47). Catalysed by 8-amino-7-oxononanoate synthase: GS3922_06270.
2) New starting compound: Pimeloyl-CoA => 8-Amino-7-oxononanoate. Pimeloyl-CoA + L-Alanine <=> 8-Amino-7-oxononanoate + CoA + CO2 (R03210, EC 2.3.1.47). Catalysed by 8-amino-7-oxononanoate synthase: GS3922_06270.
3) 8-Amino-7-oxononanoate => 7,8-Diaminononanoate. S-Adenosyl-L-methionine + 8-Amino-7-oxononanoate <=> S-Adenosyl-4-methylthio-2-oxobutanoate + 7,8-Diaminononanoate (R03231, EC 2.6.1.62). Catalysed by adenosylmethionine---8-amino-7-oxononanoate aminotransferase: GS3922_01120.
4) 7,8-Diaminononanoate => Dethiobiotin. ATP + 7,8-Diaminononanoate + CO2 <=> ADP + Orthophosphate + Dethiobiotin (R03182, EC 6.3.3.3). Catalysed by dethiobiotin synthetase: GS3922_01115.
5) Dethiobiotin => Biotin. Dethiobiotin + Sulfur donor + 2 S-Adenosyl-L-methionine + 2 e- + 2 H+ <=> Biotin + 2 L-Methionine + 2 5'-Deoxyadenosine (R01078, EC 2.8.1.6). Catalysed by biotin synthase: GS3922_08710.

Pimeloyl-ACP biosynthesis, BioC-BioH pathway, malonyl-ACP => pimeloyl-ACP (module M00572, partly present)
1) Malonyl-[acyl-carrier protein] => Malonyl-[acp] methyl ester. Reaction R09543. No gene is listed for this step.
2) Malonyl-[acp] methyl ester => 3-Ketoglutaryl-[acp] methyl ester. Malonyl-[acp] methyl ester + Malonyl-[acyl-carrier protein] <=> 3-Ketoglutaryl-[acp] methyl ester + CO2 + Acyl-carrier protein (R10115, EC 2.3.1.179). Catalysed by 3-oxoacyl-[acyl-carrier-protein] synthase II: GS3922_05740.
3) 3-Ketoglutaryl-[acp] methyl ester => 3-Hydroxyglutaryl-[acp] methyl ester. 3-Ketoglutaryl-[acp] methyl ester + NADPH + H+ <=> 3-Hydroxyglutaryl-[acp] methyl ester + NADP+ (R10116, EC 1.1.1.100). Catalysed by 3-oxoacyl-[acyl-carrier protein] reductase: GS3922_02355, fabG (GS3922_02450), GS3922_06195, GS3922_08310, fabG (GS3922_10075), GS3922_10570, GS3922_11365.
4) 3-Hydroxyglutaryl-[acp] methyl ester => Enoylglutaryl-[acp] methyl ester. 3-Hydroxyglutaryl-[acp] methyl ester <=> Enoylglutaryl-[acp] methyl ester + H2O (R10117, EC 4.2.1.59). Catalysed by 3-hydroxyacyl-[acyl-carrier-protein] dehydratase: GS3922_16640.
5) Enoylglutaryl-[acp] methyl ester => Glutaryl-[acp] methyl ester. Enoylglutaryl-[acp] methyl ester + NADPH + H+ <=> Glutaryl-[acp] methyl ester + NADP+ (R10118, EC 1.3.1.10). Catalysed by enoyl-[acyl-carrier protein] reductase I: GS3922_05905.
6) Glutaryl-[acp] methyl ester => 3-Ketopimeloyl-[acp] methyl ester. Glutaryl-[acp] methyl ester + Malonyl-[acyl-carrier protein] <=> 3-Ketopimeloyl-[acp] methyl ester + CO2 + Acyl-carrier protein (R10119, EC 2.3.1.179). Catalysed by 3-oxoacyl-[acyl-carrier-protein] synthase II: GS3922_05740.
7) 3-Ketopimeloyl-[acp] methyl ester => 3-Hydroxypimeloyl-[acp] methyl ester. 3-Ketopimeloyl-[acp] methyl ester + NADPH + H+ <=> 3-Hydroxypimeloyl-[acp] methyl ester + NADP+ (R10120, EC 1.1.1.100). Catalysed by 3-oxoacyl-[acyl-carrier protein] reductase: GS3922_02355, fabG, GS3922_06195, GS3922_08310, GS3922_10570, GS3922_11365.
8) 3-Hydroxypimeloyl-[acp] methyl ester => Enoylpimeloyl-[acp] methyl ester. 3-Hydroxypimeloyl-[acp] methyl ester <=> Enoylpimeloyl-[acp] methyl ester + H2O (R10121, EC 4.2.1.59). Catalysed by 3-hydroxyacyl-[acyl-carrier-protein] dehydratase: GS3922_16640.
9) Enoylpimeloyl-[acp] methyl ester => Pimeloyl-[acyl-carrier protein] methyl ester. Enoylpimeloyl-[acp] methyl ester + NADPH + H+ <=> Pimeloyl-[acyl-carrier protein] methyl ester + NADP+ (R10122, EC 1.3.1.10). Catalysed by enoyl-[acyl-carrier protein] reductase I: GS3922_05905.
10) Pimeloyl-[acyl-carrier protein] methyl ester => Pimeloyl-[acyl-carrier protein]. Reaction R09725. No gene is listed for this step.

Further reactions
- 8-Amino-7-(carboxyamino)nonanoate => Dethiobiotin. 8-Amino-7-(carboxyamino)nonanoate + ATP <=> Dethiobiotin + ADP + Orthophosphate (R12934, EC 6.3.3.3). Catalysed by dethiobiotin synthetase: GS3922_01115.
- Biotin => Biotinyl-5'-AMP. ATP + Biotin <=> Diphosphate + Biotinyl-5'-AMP (R01074, EC 6.3.4.15). Catalysed by BirA family transcriptional regulator, biotin operon repressor / biotin---[acetyl-CoA-carboxylase] ligase: GS3922_05145.
- Biotinyl-5'-AMP => Holo-[carboxylase]. Biotinyl-5'-AMP + Apo-[carboxylase] <=> AMP + Holo-[carboxylase] (R05145, EC 6.3.4.15). Catalysed by BirA family transcriptional regulator, biotin operon repressor / biotin---[acetyl-CoA-carboxylase] ligase: GS3922_05145.

Compounds on the reference map, across all species
L-Lysine; Urea; Biotin; 7,8-Diaminononanoate; Pimeloyl-CoA; 8-Amino-7-oxononanoate; Malonyl-[acyl-carrier protein]; Biotinyl-CoA; Dethiobiotin; Pimelate; Biocytin; Biotinyl-5'-AMP; Holo-[carboxylase]; Malonyl-[acp] methyl ester; Pimeloyl-[acyl-carrier protein]; Pimeloyl-[acyl-carrier protein] methyl ester; 3-Ketoglutaryl-[acp] methyl ester; 3-Hydroxyglutaryl-[acp] methyl ester; Enoylglutaryl-[acp] methyl ester; Glutaryl-[acp] methyl ester; 3-Ketopimeloyl-[acp] methyl ester; 3-Hydroxypimeloyl-[acp] methyl ester; Enoylpimeloyl-[acp] methyl ester; Bisnorbiotin; Tetranorbiotin; Biotin sulfoxide; Biotin sulfone; Long-chain acyl-[acyl-carrier protein]; 8-Amino-7-(carboxyamino)nonanoate

Modules complete in this genome
- Biotin biosynthesis, pimeloyl-ACP/CoA => biotin (M00123)

Related pathways
- Fatty acid biosynthesis; Lysine degradation
